(R,R)-butane-2,3-diol biosynthesis in Aspergillus taichungensis

Class: Polyol metabolism. Proteins placed by automatic annotation (unreviewed entries).

Sub-pathway: (R,R)-butane-2,3-diol from pyruvate
Step 2 of 3: acetolactate decarboxylase (EC 4.1.1.5). Genes: BDW42DRAFT_175275 (A0A2J5HM58)
  (2S)-2-acetolactate + H(+) = (R)-acetoin + CO2 [RHEA:21580]
